Organism: Aureimonas flava. Proteins placed by automatic annotation (unreviewed entries).

Sub-pathway: phenylpyruvate from prephenate
Step 1 of 1: prephenate dehydratase (EC 4.2.1.51). Genes: kdsB (D3218_11290, A0A3A1WM83)
  prephenate + H(+) = 3-phenylpyruvate + CO2 + H2O [RHEA:21648]

Pathway: L-phenylalanine biosynthesis (amino-acid biosynthesis) in Aureimonas flava.
